LPS lipid A biosynthesis in Nocardioides cavernaquae

Class: Bacterial outer membrane biogenesis. Proteins placed by automatic annotation (unreviewed entries).

Member: UDP-N-acetylglucosamine diphosphorylase (EC 2.7.7.23); glucosamine-1-phosphate N-acetyltransferase (EC 2.3.1.157). Genes: glmU (D4739_03190, A0A3A5H3H4)
  N-acetyl-alpha-D-glucosamine 1-phosphate + UTP + H(+) = UDP-N-acetyl-alpha-D-glucosamine + diphosphate [RHEA:13509]
  alpha-D-glucosamine 1-phosphate + acetyl-CoA = N-acetyl-alpha-D-glucosamine 1-phosphate + CoA + H(+) [RHEA:13725]
